MapMan bin: Vesicle trafficking > exocytic trafficking > Exocyst complex > component SEC6
Species: Citrus clementina
Database: MapMan bin assignment (PLAZA 5.0)
Identifier: 22.5.1.4
Parent bin: Vesicle trafficking > exocytic trafficking > Exocyst complex

Genes assigned to this bin (2):
- LOC18041101 (exocyst complex component SEC6)
- LOC18041102 (exocyst complex component SEC6)
